A KEGG organism pathway
Organism: Felis catus (domestic cat) (Eukaryotes > Animals > Mammals > Carnivora)
Derived from the reference map by orthology, which does not show that the pathway is active here.

## Reactions
- beta-Carotene => Retinal. beta-Carotene + Oxygen <=> 2 Retinal (R00032, EC 1.13.11.63). Catalysed by beta-carotene 15,15'-dioxygenase: BCO1 (101101606).
- Retinal => Retinoate. Retinal + NAD+ + H2O <=> Retinoate + NADH + H+ (R02123, EC 1.2.1.36). Catalysed by retinal dehydrogenase: ALDH1A1 (101090397), ALDH1A2 (101082916), ALDH1A3 (101081050).
- Retinoate => all-trans-Retinoyl-beta-glucuronide. Retinoate + UDP-glucuronate <=> all-trans-Retinoyl-beta-glucuronide + UDP (R02902, EC 2.4.1.17). Catalysed by glucuronosyltransferase: UGT1A1 (493955), 101087059, 101087662.
- Retinoate => all-trans-18-Hydroxyretinoic acid. Retinoate + [Reduced NADPH---hemoprotein reductase] + Oxygen <=> all-trans-18-Hydroxyretinoic acid + [Oxidized NADPH---hemoprotein reductase] + H2O (R08390, EC 1.14.14.1, 1.14.14.-). Catalysed by cytochrome P450 family 1 subfamily A1: CYP1A1 (554347); cytochrome P450 family 2 subfamily A: CYP2A25 (101089561), CYP2A13 (101089816); cytochrome P450 family 2 subfamily B: CYP2B6 (105259649), 105260134; cytochrome P450 family 2 subfamily C: 101089804, CYP2C41 (101089396); cytochrome P450 family 3 subfamily A: CYP3A131 (100652377), CYP3A132 (100642187); long-chain fatty acid omega-monooxygenase: CYP4A106 (101083281), CYP4A37 (101094994), 111559047; cytochrome P450 family 26 subfamily A: CYP26A1 (101086422); cytochrome P450 family 26 subfamily B: CYP26B1 (101100712); cytochrome P450 family 26 subfamily C: CYP26C1 (101093894).
- Retinoate => all-trans-5,6-Epoxyretinoic acid. Retinoate + NADPH + H+ + Oxygen <=> all-trans-5,6-Epoxyretinoic acid + NADP+ + H2O (R08391, EC 1.14.14.1). Catalysed by cytochrome P450 family 2 subfamily A: CYP2A25, CYP2A13; cytochrome P450 family 2 subfamily B: CYP2B6, 105260134; cytochrome P450 family 2 subfamily S1: CYP2S1 (101086936); cytochrome P450 family 3 subfamily A: CYP3A131, CYP3A132.
- Retinoate => all-trans-4-Hydroxyretinoic acid. Retinoate + [Reduced NADPH---hemoprotein reductase] + Oxygen <=> all-trans-4-Hydroxyretinoic acid + [Oxidized NADPH---hemoprotein reductase] + H2O (R08392, EC 1.14.14.1, 1.14.14.-). Catalysed by cytochrome P450 family 1 subfamily A1: CYP1A1; cytochrome P450 family 1 subfamily A2: CYP1A2 (554345); cytochrome P450 family 2 subfamily A: CYP2A25, CYP2A13; cytochrome P450 family 2 subfamily B: CYP2B6, 105260134; cytochrome P450 family 2 subfamily C: 101089804, CYP2C41; cytochrome P450 family 2 subfamily S1: CYP2S1; cytochrome P450 family 2 subfamily W1: CYP2W1 (101088802); cytochrome P450 family 3 subfamily A: CYP3A131, CYP3A132; cytochrome P450 family 26 subfamily A: CYP26A1; cytochrome P450 family 26 subfamily B: CYP26B1; cytochrome P450 family 26 subfamily C: CYP26C1.
- Retinal => Retinoate. Retinal + Oxygen + H2O <=> Retinoate + Hydrogen peroxide (R02125, EC 1.2.3.1). Catalysed by aldehyde oxidase: AOX2 (101085487).
- 11-cis-Retinal <=> 11-cis-Retinol. 11-cis-Retinol + NAD+ <=> 11-cis-Retinal + NADH + H+ (R03048, EC 1.1.1.315, 1.1.1.-). Catalysed by 11-cis-retinol dehydrogenase / 3alpha-hydroxysteroid dehydrogenase: RDH5 (101090450); retinol dehydrogenase 10: RDH10 (101081605).
- 11-cis-Retinol => 11-cis-Retinyl palmitate. Palmitoyl-CoA + 11-cis-Retinol <=> CoA + 11-cis-Retinyl palmitate (R08381, EC 2.3.1.76). Catalysed by diacylglycerol O-acyltransferase 1: DGAT1 (101101615).
- 11-cis-Retinol => 11-cis-Retinyl palmitate. Palmitoylphosphatidylcholine + 11-cis-Retinol <=> 11-cis-Retinyl palmitate + 2-Acyl-sn-glycero-3-phosphocholine (R08389, EC 2.3.1.135). Catalysed by phosphatidylcholine-retinol O-acyltransferase: LRAT (101092432).
- 11-cis-Retinal <=> 11-cis-Retinol. 11-cis-Retinol + NADP+ <=> 11-cis-Retinal + NADPH + H+ (R08380, EC 1.1.1.-). Catalysed by retinol dehydrogenase 10: RDH10; retinol dehydrogenase 11: RDH11 (101093193).
- 9-cis-Retinol <=> 9-cis-Retinal. 9-cis-Retinol + NAD+ <=> 9-cis-Retinal + NADH + H+ (R08382, EC 1.1.1.315). Catalysed by 11-cis-retinol dehydrogenase / 3alpha-hydroxysteroid dehydrogenase: RDH5.
- 9-cis-Retinal => 9-cis-Retinoic acid. 9-cis-Retinal + Oxygen + H2O <=> 9-cis-Retinoic acid + Hydrogen peroxide (R08384, EC 1.2.3.1). Catalysed by aldehyde oxidase: AOX2.
- 9-cis-Retinal => 9-cis-Retinoic acid. 9-cis-Retinal + NAD+ + H2O <=> 9-cis-Retinoic acid + NADH + H+ (R08385, EC 1.2.1.36). Catalysed by retinal dehydrogenase: ALDH1A1, ALDH1A2, ALDH1A3.
- 9-cis-Retinol <=> 9-cis-Retinal. 9-cis-Retinol + NADP+ <=> 9-cis-Retinal + NADPH + H+ (R08383, EC 1.1.1.-). Catalysed by dehydrogenase/reductase SDR family member 4: DHRS4 (101098145); retinol dehydrogenase 11: RDH11; retinol dehydrogenase 12: RDH12 (101093615).
- Retinol <=> Retinal. Retinol + NAD+ <=> Retinal + NADH + H+ (R02124, EC 1.1.1.1, 1.1.1.105). Catalysed by S-(hydroxymethyl)glutathione dehydrogenase / alcohol dehydrogenase: ADH5 (101101307); retinol dehydrogenase / 3alpha-hydroxysteroid dehydrogenase: DHRS9 (101085993); retinol dehydrogenase 16: RDH16 (101088854); 17beta-estradiol 17-dehydrogenase / all-trans-retinol dehydrogenase (NAD+) / 3alpha(17beta)-hydroxysteroid dehydrogenase (NAD+): HSD17B6 (101088341); alcohol dehydrogenase 1/7: 101100387; alcohol dehydrogenase 4: ADH4 (101101050); all-trans-retinol dehydrogenase (NAD+): SDR16C5 (101082207).
- Retinol => Retinyl ester. Acyl-CoA + Retinol <=> CoA + Retinyl ester (R02366, EC 2.3.1.76). Catalysed by diacylglycerol O-acyltransferase 1: DGAT1; diacylglycerol O-acyltransferase 2-like protein 4: AWAT2 (101086879).
- Retinyl ester => Retinol. Retinyl palmitate + H2O <=> Retinol + Hexadecanoic acid (R02368, EC 3.1.1.-). Catalysed by patatin-like phospholipase domain-containing protein 4: PNPLA4 (101083743).
- Retinol <=> Retinyl palmitate. Palmitoyl-CoA + Retinol <=> CoA + Retinyl palmitate (R02367, EC 2.3.1.76). Catalysed by diacylglycerol O-acyltransferase 1: DGAT1; diacylglycerol O-acyltransferase 2-like protein 4: AWAT2.
- Retinol => all-trans-13,14-Dihydroretinol. all-trans-13,14-Dihydroretinol + Acceptor <=> Retinol + Reduced acceptor (R07163, EC 1.3.99.23). Catalysed by all-trans-retinol 13,14-reductase: RETSAT (101090345).
- Retinol <=> Retinal. Retinol + NADP+ <=> Retinal + NADPH + H+ (R08379, EC 1.1.1.300, 1.1.1.-). Catalysed by short-chain dehydrogenase/reductase 3: DHRS3 (101080307); dehydrogenase/reductase SDR family member 4: DHRS4; retinol dehydrogenase 8: RDH8 (101088392); retinol dehydrogenase 10: RDH10; retinol dehydrogenase 11: RDH11; retinol dehydrogenase 12: RDH12; retinol dehydrogenase 13: RDH13 (101093062).
- Retinol => Retinyl ester. Phosphatidylcholine + Retinol <=> 2-Acyl-sn-glycero-3-phosphocholine + Retinyl ester (R08387, EC 2.3.1.135). Catalysed by phosphatidylcholine-retinol O-acyltransferase: LRAT.
- Retinyl ester => 11-cis-Retinol. Retinyl ester + H2O <=> 11-cis-Retinol + Fatty acid (R08388, EC 3.1.1.64). Catalysed by retinoid isomerohydrolase / lutein isomerase: RPE65 (101090034).
- Retinol => all-trans-3,4-Didehydroretinol. Retinol + 2 Reduced adrenal ferredoxin + 2 H+ + Oxygen <=> all-trans-3,4-Didehydroretinol + 2 Oxidized adrenal ferredoxin + 2 H2O (R11952, EC 1.14.19.53). Catalysed by all-trans-retinol 3,4-desaturase: CYP27C1 (101096908).

Name of this pathway: Retinol metabolism - Felis catus (domestic cat)
KEGG pathway fca00830
Class: Metabolism > Metabolism of cofactors and vitamins
